L-tyrosine biosynthesis in Paenibacillus agilis

Class: Amino-acid biosynthesis. Proteins placed by automatic annotation (unreviewed entries).

Sub-pathway: (4-hydroxyphenyl)pyruvate from prephenate (NAD(+) route)
Step 1 of 1: prephenate dehydrogenase (EC 1.3.1.12). Genes: FPZ44_07440 (A0A559IZ55)
  prephenate + NAD(+) = 3-(4-hydroxyphenyl)pyruvate + CO2 + NADH [RHEA:13869]
